Receptor: CCKBR
Organism: Sus scrofa
Protein name: Gastrin/cholecystokinin type B receptor

Ligands in cell-cell communication lists:
- CCK (Cholecystokinin): listed by ConnectomeDB2025; inferred from the human pair; PMID 10438490, 12695525, 15001692, 15068617, 15520004, 7681836, 8349705
- GAST (Gastrin): listed by ConnectomeDB2025; inferred from the human pair; PMID 7681836, 8349705